Purine metabolism in uncultured Gardnerella sp.
Subsystem of 293424.21 (emmamglass/bacterialvaginosis_interactions), a genome-scale metabolic model of uncultured Gardnerella sp.. It holds 78 reactions and 78 genes.
The model file names no subsystems; reactions are grouped by the subsystem or pathway that their identifiers have in BiGG, VMH, KEGG or MetaCyc, so a group may be only a fragment of its pathway.
The model names genes by KEGG entries, such as lor:AYI71_15225. These are probably homologs, not this organism's own genes.

- XppppX + H2O -> XMP + XTP + H+ in the cytosol. P1,P4-Bis(5'-nucleosyl)-tetraphosphate nucleotidohydrolase (EC 3.6.1.17), encoded by lor:AYI71_15225.
- H2O + XMP -> Phosphate + Xanthosine in the cytosol. Xanthosine 5'-Phosphate Phosphohydrolase (EC 3.1.3.5), encoded by ibu:IB211_02952c or bana:BARAN1_0251.
- H2O + Xanthosine <-> D-Ribose + XAN in the cytosol. RXN0-363 (EC 3.2.2.1, 3.2.2.8), encoded by lmu:LBLM1_00490.
- XAN + PRPP -> PPi + H+ + XMP in the cytosol. Xmp:Pyrophosphate Phosphoribosyltransferase (EC 2.4.2.22, 2.4.2.8), encoded by lor:AYI71_05235 or lru:HMPREF0538_20554 or clo:HMPREF0868_1085 or lru:HMPREF0538_21446.
- NH3 + ATP + XMP -> PPi + AMP + 3 H+ + GMP in the cytosol. Gmp Synthetase (EC 6.3.4.1, 6.3.5.2), encoded by alg:AQULUS_20800 or lor:AYI71_15485.
- H2O + GMP <-> Phosphate + Guanosine in the cytosol. 5'-AMP nucleotidase (EC 3.1.3.5), encoded by ibu:IB211_02952c or bana:BARAN1_0251.
- H2O + Guanosine <-> Guanine + beta-D-Ribofuranose in the cytosol. Guanosine ribohydrolase (EC 3.2.2.1), encoded by lmu:LBLM1_00490.
- Guanine + PRPP -> PPi + H+ + GMP in the cytosol. Diphosphate 5-Phospho-Alpha-D-Ribosyltransferase (EC 2.4.2.22, 2.4.2.7, 2.4.2.8), encoded by lor:AYI71_05235 or lru:HMPREF0538_20554 or clo:HMPREF0868_1085 or lru:HMPREF0538_21446 or lru:HMPREF0538_21910.
- NADPH + 2 H+ + GMP -> NADP + NH3 + IMP in the cytosol. Inosine-5'-Phosphate:Nadp+ Oxidoreductase (Aminating) (EC 1.6.6.8, 1.7.1.7), encoded by lor:AYI71_05095.
- H2O + IMP <-> Inosine + Phosphate in the cytosol. 5'-AMP nucleotidase (EC 3.1.3.5, 3.1.3.99), encoded by ibu:IB211_02952c or bana:BARAN1_0251.
- H2O + Inosine <-> HYXN + beta-D-Ribofuranose in the cytosol. Inosinase (EC 3.2.2.1, 3.2.2.2), encoded by lmu:LBLM1_00490.
- HYXN + PRPP -> IMP + PPi + H+ in the cytosol. Hypoxanthine Phosphoribosyltransferase (EC 2.4.2.8), encoded by lor:AYI71_05235 or lru:HMPREF0538_21446.
- H2O + NAD + IMP <-> NADH + H+ + XMP in the cytosol. IMP dehydrogenase (EC 1.1.1.205), encoded by lhv:lhe_1873.
- H2O + ATP + L-Glutamine + XMP -> PPi + AMP + L-Glutamate + 3 H+ + GMP in the cytosol. GMP synthase (EC 6.3.5.2), encoded by alg:AQULUS_20800 or lor:AYI71_15485.
- ATP + H+ + GMP <-> ADP + GDP in the cytosol. Guanylate Kinase (EC 2.7.4.8), encoded by lrt:LRI_0350 or lru:HMPREF0538_20181.
- GTP + L-Aspartate + IMP -> Phosphate + GDP + 2 H+ + Adenylosuccinate in the cytosol. ADENYLOSUCCINATE-SYNTHASE-RXN (EC 6.3.4.4), encoded by lor:AYI71_05090.
- Adenylosuccinate <-> AMP + Fumarate in the cytosol. 6-N-(1,2-dicarboxyethyl)AMP AMP-lyase (EC 4.3.2.2), encoded by lor:AYI71_01515.
- SAICAR <-> AICAR + Fumarate in the cytosol. 6-N-(1,2-Dicarboxyethyl)Amp Amp-Lyase (EC 4.3.2.2), encoded by lor:AYI71_01515.
- 10-Formyltetrahydrofolate + AICAR <-> FAICAR + Tetrahydrofolate in the cytosol. 10-Formyltetrahydrofolate:5'-phosphoribosyl-5-amino-4- (EC 2.1.2.3), encoded by lru:HMPREF0538_21296.
- 10-Formyltetrahydrofolate + GAR <-> H+ + Tetrahydrofolate + N-Formyl-GAR in the cytosol. Phosphoribosylglycinamide Formyltransferase (EC 2.1.2.2), encoded by lrt:LRI_1814.
- N-Formyl-GAR + H2O + ATP + L-Glutamine -> ADP + Phosphate + L-Glutamate + H+ + 5'-Phosphoribosylformylglycinamidine in the cytosol. Phosphoribosylformylglycinamidine Synthase (EC 6.3.5.3), encoded by taci:TDSAC_1210 or tnr:Thena_1233.
- 5'-Phosphoribosylformylglycinamidine + ATP <-> AIR + ADP + Phosphate + H+ in the cytosol. Phosphoribosylformylglycinamidine Cyclo-Ligase (EC 6.3.3.1), encoded by lor:AYI71_01555 or bpro:PMF13cell1_05378 or clt:CM240_2724.
- H2CO3 + ATP + AIR -> 5-phosphoribosyl-5-carboxyaminoimidazole + ADP + Phosphate + 2 H+ in the cytosol. 5-Amino-1-(5-Phospho-D-Ribosyl)Imidazole:Carbon-Dioxide Ligase (Adp-Forming) (EC 6.3.4.18), encoded by lor:AYI71_01510 or lre:Lreu_1446.
- FAICAR -> H2O + IMP in the cytosol. IMP 1,2-hydrolase (decyclizing) (EC 2.1.2.3, 3.5.4.10), encoded by lru:HMPREF0538_21296.
- H2O + Adenosine <-> Adenine + beta-D-Ribofuranose in the cytosol. N-Ribosyladenine Ribohydrolase (EC 3.2.2.1, 3.2.2.7), encoded by lmu:LBLM1_00490.
- Adenine + PRPP -> PPi + AMP + H+ in the cytosol. ADENPRIBOSYLTRAN-RXN (EC 2.4.2.7, 2.4.2.8), encoded by lor:AYI71_05235 or lru:HMPREF0538_21446 or lru:HMPREF0538_21910.
- H2O + AMP <-> alpha-D-Ribose 5-phosphate + Adenine in the cytosol. Amp Phosphoribohydrolase (EC 3.2.2.4), encoded by hde:HDEF_0153.
- H2O + H+ + Guanine -> NH3 + XAN in the cytosol. Guanine Deaminase (EC 3.5.4.3), encoded by lho:LOOC260_107320.
- XTP + H2O -> PPi + 2 H+ + XMP in the cytosol. XTP pyrophosphohydrolase (EC 3.6.1.-, 3.6.1.19, 3.6.1.66), encoded by lre:Lreu_0542 or lmu:LBLM1_02595 or mur:EQY75_08890 or ntr:B0W44_04475.
- GppppG + H2O -> GTP + GMP + H+ in the cytosol. Bis(5'-Nucleosyl)-Tetraphosphatase (Asymmetrical) (EC 3.6.1.17), encoded by lor:AYI71_15225.
- 2',3'-Cyclic GMP + H2O <-> Gp + H+ in the cytosol. 2',3'-Cyclic GMP 3'-nucleotidohydrolase (EC 3.1.4.16), encoded by ibu:IB211_02952c.
- H2O + Gp -> Guanosine + Phosphate in the cytosol. 3'-nucleotidase (GMP) (EC 3.1.3.6), encoded by ibu:IB211_02952c.
- 2',3'-Cyclic AMP + H2O <-> 3'-AMP + H+ in the cytosol. 2',3'-Cyclic AMP 3'-nucleotidohydrolase (EC 3.1.4.16), encoded by ibu:IB211_02952c.
- H2O + 3'-AMP -> Phosphate + Adenosine in the cytosol. 3'-Adenosine monophosphate phosphohydrolase (EC 3.1.3.6), encoded by ibu:IB211_02952c.
- H2O + AMP -> Adenosine + Phosphate in the cytosol. 5'-Nucleotidase (EC 3.1.3.5), encoded by ibu:IB211_02952c or bana:BARAN1_0251.
- H2O + GTP -> PPi + 2 H+ + GMP in the cytosol. GTP diphosphohydrolase (diphosphate-forming) (EC 3.6.1.19, 3.6.1.8), encoded by lre:Lreu_0542 or lmu:LBLM1_02595 or mur:EQY75_08890 or ntr:B0W44_04475.
- 5'-Phosphoribosyl-4-carboxy-5-aminoimidazole -> 5-phosphoribosyl-5-carboxyaminoimidazole + H+ in the cytosol. 5-carboxyamino-1-(5-phospho-D-ribosyl)imidazole carboxymutase (EC 5.4.99.18), encoded by lor:AYI71_01505.
- PPi + APS -> Sulfate + ATP in the cytosol. Sulfate Adenylyltransferase (EC 2.7.7.4), encoded by rpa:RPA0753 or hhl:Halha_2370 or fer:FNB15_04195 or rpc:RPC_4017 or aol:S58_11700 or psea:WY02_25570 or bcee:V568_102001.
- ATP + APS <-> ADP + 3-phosphoadenylylsulfate + H+ in the cytosol. Adenylylsulfate Kinase (EC 2.7.1.25), encoded by rpa:RPA0753 or hhl:Halha_2370 or fer:FNB15_04195 or rpc:RPC_4017 or aol:S58_11700 or bcee:V568_102001.
- ATP + GTP <-> Guanosine 5'-triphosphate,3'-diphosphate + AMP + 2 H+ in the cytosol. Gtp Diphosphokinase (EC 2.7.6.5), encoded by lre:Lreu_0572 or lai:LAC30SC_07970 or lre:Lreu_0721 or lor:AYI71_05110.
- H2O + Guanosine 5'-triphosphate,3'-diphosphate -> Guanosine 3',5'-bis(diphosphate) + Phosphate + H+ in the cytosol. Guanosine-5'-Triphosphate,3'-Diphosphate Pyrophosphatase (EC 3.6.1.11, 3.6.1.40), encoded by tav:G4V39_10830 or lrr:N134_01065 or lrt:LRI_1600 or lor:AYI71_04385.
- H2O + Guanosine 3',5'-bis(diphosphate) -> PPi + GDP in the cytosol. Guanosine-3',5'-bis(diphosphate) 3'-pyrophosphohydrolase (EC 3.1.7.2), encoded by lre:Lreu_0721.
- O2 + Urate + NADH + H+ -> 5-Hydroxyisourate + H2O + NAD in the cytosol. Urate,Nadh:Oxygen Oxidoreductase (5-Hydroxyisourate Forming) (EC 1.14.13.113), encoded by kgy:EHF36_08190.
- H2O + ATP -> ADP + Phosphate + H+ in the cytosol. 3.6.4.9-RXN (EC 3.6.1.15, 3.6.1.3, 3.6.1.5), encoded by lai:LAC30SC_10565 or cfm:BJL90_02685 or bla:BLA_1002 or cmq:B840_02390.
- GDP + Phosphoenolpyruvate + H+ <-> Pyruvate + GTP in the cytosol. GTP:pyruvate 2-O-phosphotransferase (EC 2.7.1.40), encoded by lre:Lreu_0751.
- dGDP + Phosphoenolpyruvate + H+ <-> Pyruvate + dGTP in the cytosol. dATP:pyruvate O2-phosphotransferase (EC 2.7.1.40), encoded by lre:Lreu_0751.
- dADP + Phosphoenolpyruvate + H+ <-> dATP + Pyruvate in the cytosol. dATP:pyruvate 2-O-phosphotransferase (EC 2.7.1.40), encoded by lre:Lreu_0751.
- ATP + dADP <-> ADP + dATP in the cytosol. Dadp Phosphotransferase (EC 2.7.4.6), encoded by lor:AYI71_00865.
- dGTP + H2O -> PPi + 2 H+ + dGMP in the cytosol. 2'-Deoxyguanosine 5'-triphosphate diphosphohydrolase (EC 3.6.1.-, 3.6.1.19), encoded by lre:Lreu_0542 or lmu:LBLM1_02595 or mur:EQY75_08890 or ntr:B0W44_04475.
- dGMP + H2O -> Deoxyguanosine + Phosphate in the cytosol. 2'-Deoxyguanosine 5'-monophosphate phosphohydrolase (EC 3.1.3.5), encoded by ibu:IB211_02952c or bana:BARAN1_0251.
- H2O + dGTP <-> Triphosphate + Deoxyguanosine + H+ in the cytosol. dGTP triphosphohydrolase (EC 3.1.5.1), encoded by pbk:Back11_21080.
- ATP + H+ + dGMP <-> ADP + dGDP in the cytosol. Dgmp Phosphotransferase (EC 2.7.4.12, 2.7.4.8), encoded by lrt:LRI_0350 or lru:HMPREF0538_20181.
- GDP + trdrd <-> H2O + dGDP + trdox in the cytosol. 2'-Deoxyguanosine 5'-diphosphate:oxidized-thioredoxin (EC 1.17.4.1), encoded by lor:AYI71_04455 or lrt:LRI_1616 or jpo:G7058_09485.
- ATP + dGDP <-> ADP + dGTP in the cytosol. Dgdp Phosphotransferase (EC 2.7.4.6), encoded by lor:AYI71_00865.
- ADP + trdrd <-> H2O + dADP + trdox in the cytosol. 2'-Deoxyadenosine 5'-diphosphate:oxidized-thioredoxin (EC 1.17.4.1), encoded by lor:AYI71_04455 or lrt:LRI_1616 or jpo:G7058_09485.
- ATP + H+ + dAMP <-> ADP + dADP in the cytosol. Atp:Damp Phosphotransferase (EC 2.7.4.11, 2.7.4.3), encoded by lor:AYI71_00110.
- ATP + L-Aspartate + 5'-Phosphoribosyl-4-carboxy-5-aminoimidazole -> SAICAR + ADP + Phosphate + 2 H+ in the cytosol. Phosphoribosylaminoimidazole-Succinocarboxamide Synthetase (EC 6.3.2.6), encoded by lrr:N134_00730.
- H2O + L-Glutamine + PRPP -> PPi + L-Glutamate + H+ + 5-Phosphoribosylamine in the cytosol. Glutamine Ribosylpyrophosphate 5-Phosphate Amidotransferase (EC 2.4.2.14), encoded by lor:AYI71_01550.
- 5-Phosphoribosylamine + ATP + Glycine -> GAR + ADP + Phosphate + H+ in the cytosol. Phosphoribosylglycinamide Synthetase (EC 6.3.4.13), encoded by lor:AYI71_01570.
- ADP + 2 H+ + Carbamoylphosphate -> ATP + CO2 + NH3 in the cytosol. ATP:carbamate phosphotransferase (EC 2.7.2.2), encoded by lrt:LRI_1487.
- ATP -> PPi + H+ + cAMP in the cytosol. Adenylate Cyclase, Nucleus (EC 4.6.1.1), encoded by arp:NIES39_E02730 or lfs:HFV01_24045 or bof:FQV39_14725 or bof:FQV39_14950 or aba:Acid345_2395 or ter:Tery_3412.
- cAMP + H2O -> AMP + H+ in the cytosol. Adenosine 3',5'-Phosphate 5'-Nucleotidohydrolase, Nucleus (EC 3.1.4.17, 3.1.4.53), encoded by eio:H9L01_08020 or fsy:FsymDg_3445 or achi:CDG60_02090.
- GTP -> cGMP + PPi + H+ in the cytosol. Guanylate Cyclase, Nucleus (EC 4.6.1.1, 4.6.1.2), encoded by arp:NIES39_E02730 or lfs:HFV01_24045 or bof:FQV39_14725 or bof:FQV39_14950 or aba:Acid345_2395 or ter:Tery_3412.
- IDP + ATP <-> ADP + ITP in the cytosol. ATP:IDP phosphotransferase (EC 2.7.4.6), encoded by lor:AYI71_00865.
- ITP + H2O -> PPi + 2 H+ + IMP in the cytosol. Inosine 5'-triphosphate pyrophosphohydrolase (EC 3.6.1.-, 3.6.1.19, 3.6.1.8), encoded by lre:Lreu_0542 or lmu:LBLM1_02595 or mur:EQY75_08890 or ntr:B0W44_04475.
- ->. ATP:ADP phosphatransferase, encoded by lor:AYI71_00865. Closed in the default model.
- ATP + GDP <-> ADP + GTP in the cytosol. Gdp Phosphotransferase (EC 2.7.4.6), encoded by lor:AYI71_00865.
- dIDP + ATP <-> dITP + ADP in the cytosol. Atp:Didp Phosphotransferase (EC 2.7.4.6), encoded by lor:AYI71_00865.
- dITP + H2O -> dIMP + PPi + 2 H+ in the cytosol. 2'-Deoxyinosine-5'-triphosphate pyrophosphohydrolase (EC 3.6.1.-, 3.6.1.19), encoded by lre:Lreu_0542 or lmu:LBLM1_02595 or mur:EQY75_08890 or ntr:B0W44_04475.
- ATP + APS -> Sulfate + H+ + AppppA in the cytosol. APS:ATP adenylyltransferase (EC 2.7.7.53), encoded by mmal:CKJ54_13250.
- AppppA + H2O <-> ATP + AMP + H+ in the cytosol. P1,P4-Bis(5'-Adenosyl)-Tetraphosphate Adenylohydrolase (EC 3.6.1.17, 3.6.1.61), encoded by lor:AYI71_15225.
- H2O + AppppA <-> 2 ADP in the cytosol. Bis(5'-Nucleosyl)-Tetraphosphatase (Symmetrical) (EC 3.6.1.41), encoded by dno:DNO_1294.
- ATP + ADP -> Phosphate + H+ + AppppA in the cytosol. ADP:ATP adenylyltransferase (EC 2.7.7.53), encoded by mmal:CKJ54_13250.
- ADPribose + H2O -> AMP + 2 H+ + ribose-5-phosphate in the cytosol. Adp-Ribose Pyrophosphatase (EC 3.6.1.-, 3.6.1.13, 3.6.1.21), encoded by lre:Lreu_0600.
- 5-Amino-4-imidazolecarboxyamide + PRPP -> AICAR + PPi + H+ in the cytosol. 1-(5'-Phosphoribosyl)-5-Amino-4-Imidazolecarboxamide:Pyrophosphate Phosphoribosyltransferase (EC 2.4.2.7), encoded by lru:HMPREF0538_21910.
- ATP + AMP + H+ <-> 2 ADP in the cytosol. Adenylokinase (EC 2.7.4.3), encoded by lor:AYI71_00110.
- dAMP + H2O -> Deoxyadenosine + Phosphate in the cytosol. 2'-Deoxyadenosine 5'-monophosphate phosphohydrolase (EC 3.1.3.5), encoded by ibu:IB211_02952c or bana:BARAN1_0251.
- ATP + Deoxyadenosine <-> ADP + H+ + dAMP in the cytosol. ATP:deoxyadenosine 5'-phosphotransferase (EC 2.7.1.76), encoded by ljo:LJ_1824 or law:LACWKB8_1816.